Organism: Cardamine hirsuta
Source: MapMan bin assignment (PLAZA 5.0)

Genes assigned to this bin (2):
- CARHR142910
- CARHR257280

MapMan bin: Cellular respiration > tricarboxylic acid cycle > fumarase
Identifier: 2.3.7
Parent bin: Cellular respiration > tricarboxylic acid cycle
